coenzyme A biosynthesis II (eukaryotic)

Organism: Zea mays CML103
Source: MaizeGDB_E2P2_CML103 E2P2 pathway table (computationally predicted pathway/genome database)

Identifier: PWY-7851
Synonyms: CoA biosynthesis
Pathway class: Coenzyme A Biosynthesis
Linked pathways: (R)-4'-phosphopantothenate -> phosphopantothenate biosynthesis I
Evidence in the reference record: computational

Summary (from the reference record of this pathway):
General Background Coenzyme A (CoA) is a cofactor of ubiquitous occurrence in plants, bacteria, and animals needed in a large number of enzymatic reactions central to intermediary metabolism, including the oxidation of fatty acids, carbohydrates, and amino acids. Coenzyme A is the common acyl carrier in prokaryotic and eukaryotic cells required for a multitude of reactions for both biosynthetic and degradative pathways amongst others forming derivatives that are key intermediates in energy metabolism [PMID 16415216]. The biosynthesis of CoA is of equal importance with regard to its recognition as a target for antibacterial drug discovery and to the association of human neurodegenerative disorder with mutations in EC 2.7.1.33, pantothenate kinase [PMID 15893380]. About This Pathway The CoA biosynthesis precursor 3-methyl-2-oxobutanoate is an intermediate in the synthesis of L-valine (see L-valine biosynthesis). This compound is converted in two steps to (R)-pantoate, as shown in phosphopantothenate biosynthesis I. The latter is converted into (R)-4'-phosphopantothenate is two steps, involving a β-alanine ligase and a kinase. In most organsims the ligase acts before the kinase (EC 6.3.2.1, pantoate—β-alanine ligase (AMP-forming) followed by EC 2.7.1.33, pantothenate kinase, as described in phosphopantothenate biosynthesis I and phosphopantothenate biosynthesis II. However, in archaea the order is reversed, and EC 2.7.1.169, pantoate kinase acts before EC 6.3.2.36, 4-phosphopantoate—β-alanine ligase, as described in phosphopantothenate biosynthesis III (archaebacteria). The kinases are feedback inhibited by CoA itself, accounting for the primary regulatory mechanism of CoA biosynthesis. The addition of L-cysteine to (R)-4'-phosphopantothenate, resulting in the formation of (R)-4'-phosphopantothenoyl-L-cysteine (PPC), is followed by decarboxylation of PPC to 4'-phosphopantetheine. The ultimate reaction is catalyzed by EC 2.7.1.24, dephospho-CoA kinase, which converts 4'-phosphopantetheine to CoA. All enzymes of this pathway are essential for growth. The reactions in the biosynthetic route towards CoA are identical in most organisms, although there are differences in the functionality of the involved enzymes. In plants every step is catalyzed by single monofunctional enzymes, whereas in bacteria and mammals bifunctional enzymes are often employed [PMID 16415216]. About this pathway in yeast The conversion of (R)-4'-phosphopantothenoyl-L-cysteine to 4'-phosphopantetheine is catalyzed by EC 4.1.1.36, phosphopantothenoylcysteine decarboxylase. In Saccharomyces cerevisiae this is a unique heterotrimeric enzyme encoded by three genes, CAB3, SIS2 and VHS3 which although similar in structure are irreplaceable and fulfill distinctive essential functions in the protein complex. Two of the three genes, SIS2 and VHS3, are moonlighting proteins which are not only involved as PPCDC subunits in CoA biosynthesis but also known to be inhibitors/negative regulators of the serine/threonine protein phosphatase Ppz1 [PMID 9636153, 11856338, 15192104]. Hence, this enzyme complex stands as an example of cross-talks between metabolic and signaling pathways indicating the possibility of exerting regulatory influence from one pathway to another [PMID 19915531].

Reactions in order:
1. (R)-4'-phosphopantothenate + L-cysteine + ATP => H+ + (R)-4'-phosphopantothenoyl-L-cysteine + diphosphate + AMP (EC 6.3.2.51; RXN66-555)
   no enzyme is linked to this step in the database
2. H+ + (R)-4'-phosphopantothenoyl-L-cysteine => 4'-phosphopantetheine + CO2 (EC 4.1.1.36; P-PANTOCYSDECARB-RXN)
   enzyme: phosphopantothenoylcysteine decarboxylase, encoded by Zm00021ab005460, Zm00021ab121230, Zm00021ab380080
3. H+ + 4'-phosphopantetheine + ATP => 3'-dephospho-CoA + diphosphate (EC 2.7.7.3; PANTEPADENYLYLTRAN-RXN)
   enzyme: pantetheine-phosphate adenylyltransferase, encoded by Zm00021ab234380, Zm00021ab305940
4. 3'-dephospho-CoA + ATP => coenzyme A + ADP + H+ (EC 2.7.1.24; DEPHOSPHOCOAKIN-RXN)
   enzyme: dephospho-CoA kinase, encoded by Zm00021ab041150, Zm00021ab347320

Genes (7): Zm00021ab005460, Zm00021ab121230, Zm00021ab380080, Zm00021ab234380, Zm00021ab305940, Zm00021ab041150, Zm00021ab347320
